MapMan bin: RNA processing > organelle machinery > pre-mRNA splicing > mitochondrial RNA splicing > group-II intron splicing > splicing factor (mTERF)
Species: Punica granatum
Database: MapMan bin assignment (PLAZA 5.0)
Identifier: 16.11.4.2.1.5
Parent bin: RNA processing > organelle machinery > pre-mRNA splicing > mitochondrial RNA splicing > group-II intron splicing

Genes assigned to this bin (1):
- PGR042G2939
